Organism: Homo sapiens

Components:
- PFAS (Phosphoribosylformylglycinamidine synthase, UniProt O15067)
- GART (Trifunctional purine biosynthetic protein adenosine-3, UniProt P22102)
- FASN (Fatty acid synthase, UniProt P49327)

hu.MAP: huMAP3_03291.1
Evidence: machine learning method evidence used in automatic assertion (ECO:0008004)

Complex: Predicted complex FASN-GART-PFAS
Complex Portal accession: CPX-13983